L-proline biosynthesis in Labilibaculum antarcticum

Class: Amino-acid biosynthesis. Proteins placed by automatic annotation (unreviewed entries).

Sub-pathway: L-glutamate 5-semialdehyde from L-glutamate
Step 1 of 2: glutamate 5-kinase (EC 2.7.2.11). Genes: proB (ALGA_3963, A0A1Y1CPG2)
  L-glutamate + ATP = L-glutamyl 5-phosphate + ADP [RHEA:14877]
Step 2 of 2: glutamate-5-semialdehyde dehydrogenase (EC 1.2.1.41). Genes: proA (ALGA_3962, A0A1Y1CPS6)
  L-glutamate 5-semialdehyde + phosphate + NADP(+) = L-glutamyl 5-phosphate + NADPH + H(+) [RHEA:19541]

Sub-pathway: L-proline from L-glutamate 5-semialdehyde
Step 1 of 1: pyrroline-5-carboxylate reductase (EC 1.5.1.2). Genes: proC (ALGA_4423, A0A1Y1CRU4)
  L-proline + NAD(+) = (S)-1-pyrroline-5-carboxylate + NADH + 2 H(+) [RHEA:14105]
  L-proline + NADP(+) = (S)-1-pyrroline-5-carboxylate + NADPH + 2 H(+) [RHEA:14109]

Not placed at a step:
Other members. Genes: ALGA_3553 (A0A1Y1CRH4)
